Organism: Trifolium pratense
Source: MapMan bin assignment (PLAZA 5.0)

Genes assigned to this bin (2):
- TPR.G15693
- TPR.G15698

MapMan bin: Protein modification > phosphorylation > protein tyrosine phosphatase (PTP) superfamily > classical PTP phosphatase
Identifier: 18.4.24.1
Parent bin: Protein modification > phosphorylation > protein tyrosine phosphatase (PTP) superfamily
